# Protein modification > phosphorylation > protein kinase (NAK)

Organism: Lotus japonicus
Source: MapMan bin assignment (MapMan store resource 543)

Genes assigned to this bin (2):
- lotjagi3g1v0125600
- lotjagi4g1v0258600

Identifier: 18.4.13
Parent bin: Protein modification > phosphorylation
